Gut microbiome atlas model msp_1018: Thiamine metabolism
Organism: Candidatus Methanomethylophilus alvus / Methanoculleus sp. CAG:1088 (metagenomic species pangenome msp_1018)
7 reactions.
The model file names no subsystems; reactions are grouped by the subsystem or pathway that their identifiers have in BiGG, VMH, KEGG or MetaCyc, so a group may be only a fragment of its pathway.

- ATP + Toxopyrimidine -> ADP + 4-Amino-5-phosphomethyl-2-methylpyrimidine in the cytosol. ATP:4-amino-5-hydroxymethyl-2-methylpyrimidine 5-phosphotransferase (EC 2.7.1.49), no gene assigned.
- ATP + 4-Amino-5-phosphomethyl-2-methylpyrimidine <-> ADP + 4-Amino-2-methyl-5-diphosphomethylpyrimidine in the cytosol. ATP:4-amino-2-methyl-5-phosphomethylpyrimidine phosphotransferase (EC 2.7.4.7), no gene assigned.
- H+ + 4-Methyl-5--2-phosphoethyl-thiazole + 4-Amino-2-methyl-5-diphosphomethylpyrimidine <-> PPi + Thiamine phosphate in the cytosol. 2-Methyl-4-amino-5-hydroxymethylpyrimidine-diphosphate:4-methyl-5- (EC 2.5.1.3), no gene assigned.
- ATP + Thiamine phosphate <-> ADP + TPP in the cytosol. ATP:thiamin-phosphate phosphotransferase (EC 2.7.4.16), no gene assigned.
- H2O + TPP -> Phosphate + H+ + Thiamine phosphate in the cytosol. Thiamin diphosphate phosphohydrolase (EC 3.6.1.15), no gene assigned.
- H2O + Thiamine phosphate -> Phosphate + H+ + Thiamin in the cytosol. thiamin phosphatase, extracellular (EC 3.1.3.-, 3.1.3.2), no gene assigned.
- ATP + 4-Methyl-5--2-hydroxyethyl-thiazole -> ADP + 4-Methyl-5--2-phosphoethyl-thiazole in the cytosol. ATP:4-methyl-5-(2-hydroxyethyl)-thiazole 2-phosphotransferase (EC 2.7.1.50), no gene assigned.